# Ribosome - Pseudomonas benzenivorans
KEGG pathway pbez03010
Organism: Pseudomonas benzenivorans (Prokaryotes > Bacteria > other Gammaproteobacteria > Pseudomonas)
The steps and any description are KEGG's general ones. This genome's genes are matched to them by orthology.
Only part of this genome's gene assignments is listed here.
Class: Genetic Information Processing > Translation

[Genes]
- rplA (SBP02_18000): large subunit ribosomal protein L1 [K02863]
- rplJ (SBP02_17995): large subunit ribosomal protein L10 [K02864]
- rplK (SBP02_18005): large subunit ribosomal protein L11 [K02867]
- rplN (SBP02_17900): large subunit ribosomal protein L14 [K02874]
- rplO (SBP02_17855): large subunit ribosomal protein L15 [K02876]
- rplP (SBP02_17915): large subunit ribosomal protein L16 [K02878]
- rplQ (SBP02_17820): large subunit ribosomal protein L17 [K02879]
- rplR (SBP02_17870): large subunit ribosomal protein L18 [K02881]
- rplB (SBP02_17935): large subunit ribosomal protein L2 [K02886]
- rplT (SBP02_11540): large subunit ribosomal protein L20 [K02887]
- rplU (SBP02_16865): large subunit ribosomal protein L21 [K02888]
- rplV (SBP02_17925): large subunit ribosomal protein L22 [K02890]
- rplW (SBP02_17940): large subunit ribosomal protein L23 [K02892]
- rplX (SBP02_17895): large subunit ribosomal protein L24 [K02895]
- SBP02_03935: 50S ribosomal protein L25/general stress protein Ctc [K02897]
- rpmA (SBP02_16860): large subunit ribosomal protein L27 [K02899]
- rpmB (SBP02_00825): large subunit ribosomal protein L28 [K02902]
- rpmC (SBP02_17910): large subunit ribosomal protein L29 [K02904]
- rplC (SBP02_17950): large subunit ribosomal protein L3 [K02906]
- rpmD (SBP02_17860): large subunit ribosomal protein L30 [K02907]
- rpmE (SBP02_02055): large subunit ribosomal protein L31 [K02909]
- rpmF (SBP02_12680): large subunit ribosomal protein L32 [K02911]
- rpmG (SBP02_00830): large subunit ribosomal protein L33 [K02913]
- rpmH (SBP02_20680): large subunit ribosomal protein L34 [K02914]
- rpmI (SBP02_11545): large subunit ribosomal protein L35 [K02916]
- rpmJ (SBP02_17845): large subunit ribosomal protein L36 [K02919]
- rplE (SBP02_17890): large subunit ribosomal protein L5 [K02931]
- rplL (SBP02_17990): large subunit ribosomal protein L7/L12 [K02935]
- rplI (SBP02_02680): large subunit ribosomal protein L9 [K02939]
- rpsA (SBP02_08455): small subunit ribosomal protein S1 [K02945]
- rpsK (SBP02_17835): small subunit ribosomal protein S11 [K02948]
- rpsL (SBP02_17975): small subunit ribosomal protein S12 [K02950]
- rpsM (SBP02_17840): small subunit ribosomal protein S13 [K02952]
- rpsN (SBP02_17885): small subunit ribosomal protein S14 [K02954]
- rpsO (SBP02_03360): small subunit ribosomal protein S15 [K02956]
- rpsP (SBP02_15340): small subunit ribosomal protein S16 [K02959]
- rpsQ (SBP02_17905): small subunit ribosomal protein S17 [K02961]
- rpsR (SBP02_02670): small subunit ribosomal protein S18 [K02963]
- rpsS (SBP02_17930): small subunit ribosomal protein S19 [K02965]
- rpsB (SBP02_14890): small subunit ribosomal protein S2 [K02967]
- rpsU (SBP02_18320): small subunit ribosomal protein S21 [K02970]
- rpsC (SBP02_17920): small subunit ribosomal protein S3 [K02982]
- rpsD (SBP02_17830): small subunit ribosomal protein S4 [K02986]
- rpsE (SBP02_17865): small subunit ribosomal protein S5 [K02988]
- rpsF (SBP02_02665): small subunit ribosomal protein S6 [K02990]
- rpsG (SBP02_17970): small subunit ribosomal protein S7 [K02992]
- rpsH (SBP02_17880): small subunit ribosomal protein S8 [K02994]
- rpsI (SBP02_16220): small subunit ribosomal protein S9 [K02996]
